# Lysine degradation - Methanohalophilus halophilus
KEGG pathway mhaz00310
Organism: Methanohalophilus halophilus (Prokaryotes > Archaea > Methanobacteriota > Methanohalophilus)
Genes are placed on KEGG's reference pathway by orthology. The organism may not use every step.
Class: Metabolism > Amino acid metabolism

Reactions:
Acetoacetyl-CoA => Acetyl-CoA. 2 Acetyl-CoA <=> CoA + Acetoacetyl-CoA (R00238, EC 2.3.1.9). Catalysed by acetyl-CoA C-acetyltransferase: BHR79_02650.
L-Lysine <=> (3S)-3,6-Diaminohexanoate (R00461, EC 5.4.3.2). Catalysed by lysine 2,3-aminomutase: BHR79_01010, BHR79_06475.
